Organism: Gluconobacter aidae. Proteins placed by automatic annotation (unreviewed entries).

Sub-pathway: isopentenyl diphosphate from 1-deoxy-D-xylulose 5-phosphate
Step 1 of 6: 1-deoxy-D-xylulose-5-phosphate reductoisomerase (EC 1.1.1.267). Genes: dxr (GFJ39_09875, A0A7X1SRY1)
  2-C-methyl-D-erythritol 4-phosphate + NADP(+) = 1-deoxy-D-xylulose 5-phosphate + NADPH + H(+) [RHEA:13717]
Step 3 of 6: 4-(cytidine 5'-diphospho)-2-C-methyl-D-erythritol kinase (EC 2.7.1.148). Genes: ispE (GFJ39_09590, A0A7X1SR77)
  4-CDP-2-C-methyl-D-erythritol + ATP = 4-CDP-2-C-methyl-D-erythritol 2-phosphate + ADP + H(+) [RHEA:18437]
Step 4 of 6: 2-C-methyl-D-erythritol 2,4-cyclodiphosphate synthase (EC 4.6.1.12); 2-C-methyl-D-erythritol 4-phosphate cytidylyltransferase (EC 2.7.7.60). Genes: ispDF (GFJ39_05030, A0A7X1VPQ7)
  4-CDP-2-C-methyl-D-erythritol 2-phosphate = 2-C-methyl-D-erythritol 2,4-cyclic diphosphate + CMP [RHEA:23864]
  2-C-methyl-D-erythritol 4-phosphate + CTP + H(+) = 4-CDP-2-C-methyl-D-erythritol + diphosphate [RHEA:13429]
Step 5 of 6: (E)-4-hydroxy-3-methylbut-2-enyl-diphosphate synthase (flavodoxin) (EC 1.17.7.3). Genes: ispG (GFJ39_00955, A0A7X1SNG8)
  (2E)-4-hydroxy-3-methylbut-2-enyl diphosphate + oxidized [flavodoxin] + H2O + 2 H(+) = 2-C-methyl-D-erythritol 2,4-cyclic diphosphate + reduced [flavodoxin] [RHEA:43604]
Step 6 of 6: 4-hydroxy-3-methylbut-2-enyl diphosphate reductase (EC 1.17.7.4). Genes: ispH (GFJ39_00195, A0A7X1SMD0)
  dimethylallyl diphosphate + 2 oxidized [2Fe-2S]-[ferredoxin] + H2O = (2E)-4-hydroxy-3-methylbut-2-enyl diphosphate + 2 reduced [2Fe-2S]-[ferredoxin] + 2 H(+) [RHEA:24825]
  isopentenyl diphosphate + 2 oxidized [2Fe-2S]-[ferredoxin] + H2O = (2E)-4-hydroxy-3-methylbut-2-enyl diphosphate + 2 reduced [2Fe-2S]-[ferredoxin] + 2 H(+) [RHEA:24488]

Pathway: isopentenyl diphosphate biosynthesis via DXP pathway (isoprenoid biosynthesis) in Gluconobacter aidae.
